Organism: Acetobacteroides hydrogenigenes. Proteins placed by automatic annotation (unreviewed entries).

Sub-pathway: UDP-alpha-D-glucuronate from UDP-alpha-D-glucose
Step 1 of 1: UDP-glucose 6-dehydrogenase (EC 1.1.1.22). Genes: CLV25_103109 (A0A4R2F0T7)
  UDP-alpha-D-glucose + 2 NAD(+) + H2O = UDP-alpha-D-glucuronate + 2 NADH + 3 H(+) [RHEA:23596]

Pathway: UDP-alpha-D-glucuronate biosynthesis (nucleotide-sugar biosynthesis) in Acetobacteroides hydrogenigenes.
